Quinolate metabolism in Neogobius melanostomus

Class: Secondary metabolite metabolism. Proteins placed by automatic annotation (unreviewed entries).

Member: aminocarboxymuconate-semialdehyde decarboxylase (EC 4.1.1.45). Genes: ENSNMLG00000004247.1 (A0A8C6SF35), ENSNMLG00000026774.1 (A0A8C6V5J5)
  (2Z,4Z)-2-amino-3-carboxymuconate 6-semialdehyde + H(+) = 2-aminomuconate 6-semialdehyde + CO2 [RHEA:16557]
